Lysine metabolism in Dorea longicatena ERR2221271
Subsystem of AGORA2 Dorea longicatena ERR2221271, a genome-scale metabolic model of Dorea longicatena ERR2221271, version 2.01. It holds 5 reactions and 5 genes.

1. N-acetyl-L,L-diaminopimelate deacetylase (DAPDA), EC 3.5.1.47
   Water + N6-Acetyl-LL-2,6-diaminoheptanedioate <=> LL-2,6-Diaminoheptanedioate + Acetate  (cytosol)
   Genes: ERR2221271.contigs.RAST.CDS.29

2. L,L-diaminopimelate aminotransferase (26DAPLLAT), EC 2.6.1.83
   LL-2,6-Diaminoheptanedioate + 2-Oxoglutarate <=> L-glutamate + Water + proton + 2,3,4,5-Tetrahydrodipicolinate  (cytosol)
   Genes: ERR2221271.contigs.RAST.CDS.3138

3. diaminopimelate epimerase (DAPE), EC 5.1.1.7
   LL-2,6-Diaminoheptanedioate <=> meso-2,6-Diaminoheptanedioate  (cytosol)
   Genes: ERR2221271.contigs.RAST.CDS.3137 or ERR2221271.contigs.RAST.CDS.527

4. diaminopimelate decarboxylase (DAPDC), EC 4.1.1.20
   meso-2,6-Diaminoheptanedioate + proton => Carbon dioxide + L-lysine  (cytosol)
   Genes: ERR2221271.contigs.RAST.CDS.1690

5. L-2-Amino-6-oxopimelate conversion to 2,3,4,5-Tetrahydrodipicolinate (spontaneous) (L2A6ODs)
   L-2-Amino-6-oxopimelate => Water + proton + 2,3,4,5-Tetrahydrodipicolinate  (cytosol)

Genes: ERR2221271.contigs.RAST.CDS.3138, ERR2221271.contigs.RAST.CDS.29, ERR2221271.contigs.RAST.CDS.1690, ERR2221271.contigs.RAST.CDS.3137, ERR2221271.contigs.RAST.CDS.527